Protein export - Drosophila hydei
KEGG pathway dhe03060
Organism: Drosophila hydei (Eukaryotes > Animals > Insects > Diptera)
Projected from a reference pathway through KEGG orthologs, so not all of it need apply to this organism.
Class: Genetic Information Processing > Folding, sorting and degradation

The protein export is the active transport of proteins from the cytoplasm to the exterior of the cell, or to the periplasmic compartment in Gram-negative bacteria. The sec dependent pathway is the general protein export system that transports newly synthesized proteins into or across the cell membrane. The translocation channel is formed from a conserved trimeric membrane protein complex, called the Sec61/SecY complex. The twin-arginine translocation (Tat) pathway is another protein transport system that transports folded proteins in bacteria, archaea, and chloroplasts. Many Tat systems comprise three functionally different membrane proteins, TatA, TatB, and TatC, but TatA and TatE seem to have overlapping functions, with TatA having by far the more important role.

Genes
OXA1L (111603681): mitochondrial inner membrane protein OXA1L isoform X1 [K03217]
Srp54k (111601653): signal recognition particle 54 kDa protein [K03106; EC 3.6.5.4]
Sec61alpha (111596273): protein transport protein Sec61 subunit alpha [K10956]
Sec61beta (111597119): protein transport protein Sec61 subunit beta [K09481]
111595549: protein transport protein Sec61 subunit gamma [K07342]
Sec61gamma (111598167): protein transport protein Sec61 gamma-2 subunit [K07342]
Trp1 (111603855): translocation protein SEC62 isoform X1 [K12275]
Sec63 (111602917): translocation protein SEC63 homolog [K09540]
Hsc70-3 (111605302): endoplasmic reticulum chaperone BiP [K09490; EC 5.6.1.10]
Srp9 (111603042): signal recognition particle 9 kDa protein [K03109]
Srp14 (111600635): signal recognition particle 14 kDa protein [K03104]
Srp72 (111600733): signal recognition particle subunit SRP72 [K03108]
Srp68 (111599794): signal recognition particle subunit SRP68 [K03107]
Srp19 (111601048): signal recognition particle 19 kDa protein [K03105]
SrpRalpha (111598153): signal recognition particle receptor subunit alpha homolog [K13431]
SrpRbeta (111598371): signal recognition particle receptor subunit beta [K12272]
111593868: ATPase ASNA1 homolog [K01551; EC 7.3.2.7, 7.3.-.-]
111601983: Golgi to ER traffic protein 4 homolog [K23387]
111601337: ubiquitin-like protein 4A [K23388]
111593200: homeobox protein prospero isoform X1 [K23390]
115482742: homeobox protein prospero-like isoform X1 [K23390]
Sgt (111594949): small glutamine-rich tetratricopeptide repeat-containing protein beta [K16365]
111598372: tail-anchored protein insertion receptor WRB [K22384]
111594038: transmembrane protein 208 isoform X1 [K27164]
Spase12 (111604262): signal peptidase complex subunit 1 [K12946; EC 3.4.-.-]
Spase25 (111596637): signal peptidase complex subunit 2 [K12947; EC 3.4.-.-]
Spase22-23 (111597170): signal peptidase complex subunit 3 [K12948; EC 3.4.-.-]
twr (111600825): signal peptidase complex catalytic subunit SEC11A [K13280; EC 3.4.21.89]
111597366: mitochondrial inner membrane protease subunit 1 [K09647; EC 3.4.21.-]
111602146: mitochondrial inner membrane protease subunit 2 [K09648; EC 3.4.21.-]
